L-lysine biosynthesis via DAP pathway in Erythrobacter mangrovi

Class: Amino-acid biosynthesis. Proteins placed by automatic annotation (unreviewed entries).

Sub-pathway: (S)-tetrahydrodipicolinate from L-aspartate
Step 1 of 4: aspartate kinase (EC 2.7.2.4). Genes: HQR01_13290 (A0A7D4CPD2)
  L-aspartate + ATP = 4-phospho-L-aspartate + ADP [RHEA:23776]
Step 2 of 4: aspartate-semialdehyde dehydrogenase (EC 1.2.1.11). Genes: asd (HQR01_10770, A0A7D4BGV1)
  L-aspartate 4-semialdehyde + phosphate + NADP(+) = 4-phospho-L-aspartate + NADPH + H(+) [RHEA:24284]
Step 3 of 4: 4-hydroxy-tetrahydrodipicolinate synthase (EC 4.3.3.7). Genes: dapA (HQR01_11110, A0A7D3XJL2)
  L-aspartate 4-semialdehyde + pyruvate = (2S,4S)-4-hydroxy-2,3,4,5-tetrahydrodipicolinate + H2O + H(+) [RHEA:34171]
Step 4 of 4: 4-hydroxy-tetrahydrodipicolinate reductase (EC 1.17.1.8). Genes: dapB (HQR01_14040, A0A7D3XBB5)
  (S)-2,3,4,5-tetrahydrodipicolinate + NAD(+) + H2O = (2S,4S)-4-hydroxy-2,3,4,5-tetrahydrodipicolinate + NADH + H(+) [RHEA:35323]
  (S)-2,3,4,5-tetrahydrodipicolinate + NADP(+) + H2O = (2S,4S)-4-hydroxy-2,3,4,5-tetrahydrodipicolinate + NADPH + H(+) [RHEA:35331]

Sub-pathway: LL-2,6-diaminopimelate from (S)-tetrahydrodipicolinate (succinylase route)
Step 1 of 3: 2,3,4,5-tetrahydropyridine-2,6-dicarboxylate N-succinyltransferase (EC 2.3.1.117). Genes: dapD (HQR01_03445, A0A7D3XNP7)
  (S)-2,3,4,5-tetrahydrodipicolinate + succinyl-CoA + H2O = (S)-2-succinylamino-6-oxoheptanedioate + CoA [RHEA:17325]
Step 3 of 3: succinyl-diaminopimelate desuccinylase (EC 3.5.1.18). Genes: dapE (HQR01_14020, A0A7D3XTF7)
  N-succinyl-(2S,6S)-2,6-diaminopimelate + H2O = (2S,6S)-2,6-diaminopimelate + succinate [RHEA:22608]

Sub-pathway: DL-2,6-diaminopimelate from LL-2,6-diaminopimelate
Step 1 of 1: diaminopimelate epimerase (EC 5.1.1.7). Genes: dapF (HQR01_07505, A0A7D4C6T1)
  (2S,6S)-2,6-diaminopimelate = meso-2,6-diaminopimelate [RHEA:15393]

Sub-pathway: L-lysine from DL-2,6-diaminopimelate
Step 1 of 1: diaminopimelate decarboxylase (EC 4.1.1.20). Genes: lysA (HQR01_01110, A0A7D4B839)
  meso-2,6-diaminopimelate + H(+) = L-lysine + CO2 [RHEA:15101]
